One subsystem of KBase model GCF_000972765.1, a genome-scale metabolic model of Verrucomicrobia bacterium IMCC26134: 4 reactions and 3 genes.
The model file names no subsystems; reactions are grouped by the subsystem or pathway that their identifiers have in BiGG, VMH, KEGG or MetaCyc, so a group may be only a fragment of its pathway.

1. ATP:propanoate adenylyltransferase, EC 6.2.1.1, 6.2.1.17
   PPi + Propionyladenylate → ATP + Propionate  (cytosol)
   Genes: IMCC26134_RS05790

2. Propanoate:CoA ligase (ADP-forming), EC 6.2.1.13
   ATP + CoA + Propionate ⇌ ADP + Phosphate + Propionyl-CoA  (cytosol)
   Genes: IMCC26134_RS05790

3. propanoyl-CoA:phosphate propanoyltransferase, EC 2.3.1.-, 2.3.1.222, 2.3.1.8
   Phosphate + Propionyl-CoA ⇌ CoA + Propionyl phosphate  (cytosol)
   Genes: IMCC26134_RS06725 and IMCC26134_RS06720

4. Propionyladenylate:CoA propionyltransferase, EC 6.2.1.1, 6.2.1.17
   CoA + Propionyladenylate → AMP + H+ + Propionyl-CoA  (cytosol)
   Genes: IMCC26134_RS05790

Genes: IMCC26134_RS06725, IMCC26134_RS06720, IMCC26134_RS05790

Subsystem: Propanoate metabolism